UDP-alpha-D-glucuronate biosynthesis in Eutrema salsugineum

Class: Nucleotide-sugar biosynthesis. Proteins placed by automatic annotation (unreviewed entries).

Sub-pathway: UDP-alpha-D-glucuronate from UDP-alpha-D-glucose
Step 1 of 1: UDP-glucose 6-dehydrogenase (EC 1.1.1.22). Genes: EUTSA_v10013414mg (V4LNY4), EUTSA_v10027800mg (V4LTH3), EUTSA_v10004110mg (V4MM75), EUTSA_v10010007mg (V4MRB3)
  UDP-alpha-D-glucose + 2 NAD(+) + H2O = UDP-alpha-D-glucuronate + 2 NADH + 3 H(+) [RHEA:23596]
